A KEGG organism pathway
Organism: Haloarcula sp. JP-L23 (Prokaryotes > Archaea > Methanobacteriota > Haloarcula)
Derived from the reference map by orthology, which does not show that the pathway is active here.

## Genes
* uvrA (G9465_05725): excinuclease ABC subunit UvrA [K03701]
* uvrB (G9465_01535): excinuclease ABC subunit UvrB [K03702]
* G9465_01375: excinuclease ABC subunit C [K03703]
* G9465_04775: ATP-dependent helicase [K03657; EC 5.6.2.4]
* G9465_08605: ATP-dependent helicase [K03657; EC 5.6.2.4]
* ligA (G9465_01355): NAD-dependent DNA ligase LigA [K01972; EC 6.5.1.2]
* G9465_07985: DEAD/DEAH box helicase [K10843; EC 5.6.2.4]
* G9465_02710: ATP-dependent DNA helicase [K10844; EC 5.6.2.3]
* G9465_08550: ATP-dependent DNA helicase [K10844; EC 5.6.2.3]
* G9465_04825: single-stranded DNA binding protein [K07466]
* G9465_02165: DNA polymerase sliding clamp [K04802]
* G9465_10350: ATP-dependent DNA ligase [K10747; EC 6.5.1.1, 6.5.1.6, 6.5.1.7]

Name of this pathway: Nucleotide excision repair - Haloarcula sp. JP-L23
KEGG pathway halj03420
Class: Genetic Information Processing > Replication and repair

Nucleotide excision repair (NER) is a mechanism to recognize and repair bulky DNA damage caused by compounds, environmental carcinogens, and exposure to UV-light. In humans hereditary defects in the NER pathway are linked to at least three diseases: xeroderma pigmentosum (XP), Cockayne syndrome (CS), and trichothiodystrophy (TTD). The repair of damaged DNA involves at least 30 polypeptides within two different sub-pathways of NER known as transcription-coupled repair (TCR-NER) and global genome repair (GGR-NER). TCR refers to the expedited repair of lesions located in the actively transcribed strand of genes by RNA polymerase II (RNAP II). In GGR-NER the first step of damage recognition involves XPC-hHR23B complex together with XPE complex (in prokaryotes, uvrAB complex). The following steps of GGR-NER and TCR-NER are similar.
